AMP biosynthesis via salvage pathway in Oceanobacillus chungangensis

Class: Purine metabolism. Proteins placed by automatic annotation (unreviewed entries).

Sub-pathway: AMP from ADP
Step 1 of 1: adenylate kinase (EC 2.7.4.3). Genes: adk (CWR45_09670, A0A3D8PSN4)
  AMP + ATP = 2 ADP [RHEA:12973]

Sub-pathway: AMP from adenine
Step 1 of 1: adenine phosphoribosyltransferase (EC 2.4.2.7). Genes: apt (CWR45_02105, A0A3D8Q267)
  AMP + diphosphate = 5-phospho-alpha-D-ribose 1-diphosphate + adenine [RHEA:16609]
